Pathway: Mismatch repair - Opacimonas immobilis
KEGG pathway oim03430
Organism: Opacimonas immobilis (Prokaryotes > Bacteria > other Gammaproteobacteria > Opacimonas)
Derived from the reference map by orthology, which does not show that the pathway is active here.
Only part of this genome's gene assignments is listed here.
Class: Genetic Information Processing > Replication and repair

Genes:
* ligA (ACM613_10350): DNA ligase (NAD+) [K01972; EC 6.5.1.2]
* dnaE (ACM613_11450): DNA polymerase III subunit alpha [K02337; EC 2.7.7.7]
* dnaN (ACM613_03290): DNA polymerase III subunit beta [K02338; EC 2.7.7.7]
* ACM613_00380: DNA polymerase III subunit chi [K02339; EC 2.7.7.7]
* dnaQ (ACM613_08050): DNA polymerase III subunit epsilon [K02342; EC 2.7.7.7]
* dnaX (ACM613_07460): DNA polymerase III subunit gamma/tau [K02343; EC 2.7.7.7]
* ssb (ACM613_03720): single-strand DNA-binding protein [K03111]
* mutS (ACM613_11685): DNA mismatch repair protein MutS [K03555]
* mutL (ACM613_04100): DNA mismatch repair protein MutL [K03572]
* mutH (ACM613_04745): DNA mismatch repair protein MutH [K03573]
* xseA (ACM613_06225): exodeoxyribonuclease VII large subunit [K03601; EC 3.1.11.6]
* xseB (ACM613_06600): exodeoxyribonuclease VII small subunit [K03602; EC 3.1.11.6]
* ACM613_03040: UvrD-helicase domain-containing protein [K03657; EC 5.6.2.4]
* recJ (ACM613_05300): single-stranded-DNA-specific exonuclease [K07462; EC 3.1.-.-]
